One subsystem of EMBL GEMs Bacillus korlensis NBRC 107688, a genome-scale metabolic model of Bacillus korlensis NBRC 107688: 9 reactions and 14 genes.
The model file names no subsystems; reactions are grouped by the subsystem or pathway that their identifiers have in BiGG, VMH, KEGG or MetaCyc, so a group may be only a fragment of its pathway.

1. Fumarase, EC 4.2.1.2
   Fumarate + H2O <-> L-Malate  (cytosol)
   Genes: WP_066052388.1 and WP_066052391.1

2. Malate dehydrogenase, EC 1.1.1.37
   L-Malate + NAD+ <-> H+ + NADH + Oxaloacetate  (cytosol)
   Genes: WP_066050378.1

3. Citrate synthase, EC 2.3.3.3
   Acetyl-CoA + H2O + Oxaloacetate -> Citrate + CoA + H+  (cytosol)
   Genes: WP_066050384.1

4. Aconitase, EC 4.2.1.3
   Citrate <-> Isocitrate  (cytosol)
   Genes: WP_066049336.1

5. Isocitrate dehydrogenase (NADP), EC 1.1.1.42
   Isocitrate + NADP+ <-> 2-Oxoglutarate + CO2 + NADPH  (cytosol)
   Genes: WP_066050381.1

6. 2 oxoglutarate decarboxylase, EC 4.1.1.71
   2-Oxoglutarate + H+ -> CO2 + Succinic semialdehyde  (cytosol)
   Genes: WP_066057613.1

7. Malate dehydrogenase (ubiquinone 8 as acceptor)
   L-Malate + Ubiquinone-8 -> Oxaloacetate + Ubiquinol-8  (cytosol)
   Genes: WP_066053912.1

8. Succinate dehydrogenase, EC 1.3.5.1
   FADH2 + Fumarate -> FAD + Succinate  (cytosol)
   Genes: WP_066048692.1 or (WP_066050241.1 and WP_066050242.1 and WP_066050245.1)

9. Succinyl-CoA synthetase (ADP-forming), EC 6.2.1.5
   ATP + CoA + Succinate <-> ADP + Phosphate + Succinyl-CoA  (cytosol)
   Genes: WP_066053224.1 and WP_066053227.1

Genes: WP_066049336.1, WP_066050384.1, WP_066052388.1, WP_066052391.1, WP_066050381.1, WP_066050378.1, WP_066053912.1, WP_066057613.1, WP_066048692.1, WP_066050241.1, WP_066050242.1, WP_066050245.1, WP_066053224.1, WP_066053227.1

Subsystem: Citric Acid Cycle